Polyprenyl Metabolism in Actinotalea ferrariae CF5 4
Subsystem of EMBL GEMs Actinotalea ferrariae CF5 4, a genome-scale metabolic model of Actinotalea ferrariae CF5 4. It holds 5 reactions and 2 genes.
The model file names no subsystems; reactions are grouped by the subsystem or pathway that their identifiers have in BiGG, VMH, KEGG or MetaCyc, so a group may be only a fragment of its pathway.

1. DCPDPS
   Farnesyl diphosphate + 7 Isopentenyl diphosphate -> 7 Diphosphate + (E,E,E,E,E,E,E,Z,Z) Decaprenyl diphosphate  (cytosol)

2. UDPDPS2
   Isopentenyl diphosphate + (E,E,E,E,E,E,E,Z,Z) Decaprenyl diphosphate -> Diphosphate + Undecaprenyl diphosphate  (cytosol)
   Genes: WP_052022631.1

3. Decaprenyl synthase (DPPS), EC 2.5.1.91
   Farnesyl diphosphate + 7 Isopentenyl diphosphate -> 7 Diphosphate + All trans Decaprenyl diphosphate  (cytosol)

4. Undecaprenyl-diphosphate synthase (UDPDPS)
   Isopentenyl diphosphate + All trans Decaprenyl diphosphate -> Diphosphate + Undecaprenyl diphosphate  (cytosol)
   Genes: WP_052022631.1

5. 2C-methyl-D-erythritol 2,4 cyclodiphosphate dehydratase (MECDPDH)
   2-C-methyl-D-erythritol 2,4-cyclodiphosphate + H+ -> 1-hydroxy-2-methyl-2-(E)-butenyl 4-diphosphate + H2O  (cytosol)
   Genes: WP_034223820.1

Genes: WP_034223820.1, WP_052022631.1